Protein lipoylation via endogenous pathway in Thalassotalea agarivorans

Class: Protein modification. Proteins placed by automatic annotation (unreviewed entries).

Sub-pathway: protein N(6)-(lipoyl)lysine from octanoyl-[acyl-carrier-protein]
Step 1 of 2: lipoyl(octanoyl) transferase (EC 2.3.1.181). Genes: lipB (SAMN05660429_00633, A0A1I0A139)
  octanoyl-[ACP] + L-lysyl-[protein] = N(6)-octanoyl-L-lysyl-[protein] + holo-[ACP] + H(+) [RHEA:17665]
Step 2 of 2: lipoyl synthase (EC 2.8.1.8). Genes: lipA (SAMN05660429_00632, A0A1H9ZZM1)
  [[Fe-S] cluster scaffold protein carrying a second [4Fe-4S](2+) cluster] + N(6)-octanoyl-L-lysyl-[protein] + 2 oxidized [2Fe-2S]-[ferredoxin] + 2 S-adenosyl-L-methionine + 4 H(+) = [[Fe-S] cluster scaffold protein] + N(6)-[(R)-dihydrolipoyl]-L-lysyl-[protein] + 4 Fe(3+) + 2 hydrogen sulfide + 2 5'-deoxyadenosine + 2 L-methionine + 2 reduced [2Fe-2S]-[ferredoxin] [RHEA:16585]
